# Pinene, camphor and geraniol degradation - Leisingera sp. NJS204
KEGG pathway lej00907
Organism: Leisingera sp. NJS204 (Prokaryotes > Bacteria > Alphaproteobacteria > Leisingera)
Projected from a reference pathway through KEGG orthologs, so not all of it need apply to this organism.
Class: Metabolism > Metabolism of terpenoids and polyketides

Reactions
* 3-Hydroxy-3-(4-methylpent-3-en-1-yl)glutaryl-CoA => 7-Methyl-3-oxo-6-octenoyl-CoA. 3-Hydroxy-3-(4-methylpent-3-en-1-yl)glutaryl-CoA <=> 7-Methyl-3-oxo-6-octenoyl-CoA + Acetate (R08090, EC 4.1.3.4). Catalysed by hydroxymethylglutaryl-CoA lyase: ETW24_12800.
* (2E)-5-Methylhexa-2,4-dienoyl-CoA => 3-Hydroxy-5-methylhex-4-enoyl-CoA. (2E)-5-Methylhexa-2,4-dienoyl-CoA + H2O <=> 3-Hydroxy-5-methylhex-4-enoyl-CoA (R08093, EC 4.2.1.17). Catalysed by 3-hydroxyacyl-CoA dehydrogenase / enoyl-CoA hydratase / 3-hydroxybutyryl-CoA epimerase: ETW24_08220.
* 3-Hydroxy-5-methylhex-4-enoyl-CoA => 5-Methyl-3-oxo-4-hexenoyl-CoA. 3-Hydroxy-5-methylhex-4-enoyl-CoA + NAD+ <=> 5-Methyl-3-oxo-4-hexenoyl-CoA + NADH + H+ (R08094, EC 1.1.1.35). Catalysed by 3-hydroxyacyl-CoA dehydrogenase / enoyl-CoA hydratase / 3-hydroxybutyryl-CoA epimerase: ETW24_08220.
* cis-2-Methyl-5-isopropylhexa-2,5-dienoyl-CoA => 3-Hydroxy-2,6-dimethyl-5-methylene-heptanoyl-CoA. cis-2-Methyl-5-isopropylhexa-2,5-dienoyl-CoA + H2O <=> 3-Hydroxy-2,6-dimethyl-5-methylene-heptanoyl-CoA (R06411, EC 4.2.1.17). Catalysed by 3-hydroxyacyl-CoA dehydrogenase / enoyl-CoA hydratase / 3-hydroxybutyryl-CoA epimerase: ETW24_08220.
* trans-2-Methyl-5-isopropylhexa-2,5-dienoyl-CoA => 3-Hydroxy-2,6-dimethyl-5-methylene-heptanoyl-CoA. trans-2-Methyl-5-isopropylhexa-2,5-dienoyl-CoA + H2O <=> 3-Hydroxy-2,6-dimethyl-5-methylene-heptanoyl-CoA (R06412, EC 4.2.1.17). Catalysed by 3-hydroxyacyl-CoA dehydrogenase / enoyl-CoA hydratase / 3-hydroxybutyryl-CoA epimerase: ETW24_08220.
